Path2Models BMID000000140358: Penicillin and cephalosporin biosynthesis
Organism: Xanthomonas campestris pv. vesicatoria (strain 85-10)
2 reactions and 9 genes.
The model assigns no subsystems; reactions are grouped by the KEGG pathway of their KEGG reaction, so a group may be only a fragment of its pathway. Arrows are two-way because the pipeline did not curate directions.

- H2O + penicillin <=> 6-aminopenicillanic acid zwitterion + fatty acid anion in the intracellular. Penicillin amidohydrolase (EC 3.5.1.11), encoded by XCV0041 or XCV0042 or XCV1494 or MetaCyc_GJF8_42_MONOMER or MetaCyc_GJF8_1534_MONOMER.
- H2O + penicillin <=> penicilloic acid in the intracellular. Penicillin hydrolase (EC 3.5.2.6), encoded by XCV2113 or XCV2967 or XCV3193 or XCV3293.